D-myo-inositol (1,4,5)-trisphosphate degradation

Organism: Musa acuminata
Source: BananaCyc enzyme list, placed on PMN pathways by enzyme name (computationally predicted pathway/genome database)

Reaction steps:
1. H2O + D-myo-inositol (1,4,5)-trisphosphate => D-myo-inositol (1,4)-bisphosphate + phosphate (EC 3.1.3.56; 3.1.3.56-RXN)
   enzyme: Ins(1,4,5)P3 5-phosphatase, encoded by MA05_G27640, MA11_G25100, MA02_G02330, MA03_G28560, MA03_G02310, MA08_G32140, MA09_G23870
2. D-myo-inositol (1,4)-bisphosphate + H2O => phosphate + 1D-myo-inositol 4-monophosphate (EC 3.1.3.57; 3.1.3.57-RXN)
   enzyme: inositol 1,4-bisphosphate 1-phosphatase, encoded by MA02_G09970, MA08_G03630
3. 1D-myo-inositol 4-monophosphate + H2O => myo-inositol + phosphate (EC 3.1.3.25; RXN-10952)
   no enzyme is linked to this step in the database

Genes (9): MA05_G27640, MA11_G25100, MA02_G02330, MA03_G28560, MA03_G02310, MA08_G32140, MA09_G23870, MA02_G09970, MA08_G03630

Identifier: PWY-6363
Pathway class: Cyclitol Degradation
Linked pathways: myo-inositol -> 3-phosphoinositide biosynthesis -> D-myo-inositol (1,4,5)-trisphosphate biosynthesis; D-myo-inositol (1,4,5)-trisphosphate -> D-myo-inositol (1,4,5)-trisphosphate biosynthesis
Evidence in the reference record: computational

Summary (from the reference record of this pathway):
Summary from MetaCyc: D-myo-inositol (1,4,5)-trisphosphate is a secondary messenger molecule used in signal transduction and lipid signaling in eukaryotic cells. It mediates the biological response of a large number of hormones and neurotransmitters in target cells by regulating calcium release from intracellular stores. D-myo-inositol (1,4,5)-trisphosphate is synthesized by hydrolysis of phosphatidylinositol 4,5-bisphosphate (PIP2), a phospholipid that is located in the plasma membrane, by the action of phospholipase C, as described in D-myo-inositol (1,4,5)-trisphosphate biosynthesis. Once formed, the levels of D-myo-inositol (1,4,5)-trisphosphate are tightly regulated by two mechanisms. In the first mechanism, which is described in this pathway, the compound is dephosphorylated in three successive steps, via D-myo-inositol (1,4)-bisphosphate and 1D-myo-inositol 4-monophosphate [PMID 6285891, 6095097], providing myo-inositol that can be recycled to the plasma membrane as posphatidylinositol. In the second mechanism, D-myo-inositol (1,4,5)-trisphosphate is phosphorylated further to generate additional phosphoinositol compounds, many of which play key roles in various cellular processes (see D-myo-inositol (1,3,4)-trisphosphate biosynthesis).
